# Cell wall organisation > pectin > rhamnogalacturonan I > modification and degradation > alpha-L-arabinofuranosidase activities > bifunctional alpha-L-arabinofuranosidase and beta-D-xylosidase (BXL)

Organism: Physcomitrium patens
Source: MapMan bin assignment (MapMan store resource 542)

Genes assigned to this bin (2):
- pp3c20_10930v3.1
- pp3c24_9140v3.1

Identifier: 21.3.2.2.4.2
Parent bin: Cell wall organisation > pectin > rhamnogalacturonan I > modification and degradation > alpha-L-arabinofuranosidase activities
